Two-component system - Planococcus shenhongbingii
KEGG pathway pshe02020
Organism: Planococcus shenhongbingii (Prokaryotes > Bacteria > Bacilli > Planococcus)
Derived from the reference map by orthology, which does not show that the pathway is active here.
Only part of this genome's gene assignments is listed here.
Class: Environmental Information Processing > Signal transduction

## Interactions and regulation (reference wiring, genes placed by orthology)
  Key: -> activation, -| inhibition, => induced expression, =| repressed expression, --- binding, -+- dissociation, ..> indirect effect, -/- lost interaction, ... state change.
  Orthophosphate is linked to QWY16_07285 [phoR]/QWY16_10885 [phoR] (relation type not given)
  QWY16_14035 [degS] -> QWY16_14030 [degU] (phosphorylation)
  Oxygen is linked to QWY16_12185 [resE] (relation type not given)
  walK -> yycF (phosphorylation)
  Magnesium cation/Citrate is linked to QWY16_06185 [citS] (relation type not given)
  Succinate/Fumarate is linked to QWY16_18765 [dctS] (relation type not given)
  dctP -> QWY16_18765 [dctS]

## Genes
  QWY16_14280: malic enzyme-like NAD(P)-binding protein [K00027; EC 1.1.1.38]
  QWY16_05165: cytochrome ubiquinol oxidase subunit I [K00425; EC 7.1.1.7]
  QWY16_05170: cytochrome d ubiquinol oxidase subunit II [K00426; EC 7.1.1.7]
  QWY16_12400: acetyl-CoA C-acetyltransferase [K00626; EC 2.3.1.9]
  QWY16_15575: acetyl-CoA C-acetyltransferase [K00626; EC 2.3.1.9]
  QWY16_18360: thiolase family protein [K00626; EC 2.3.1.9]
  QWY16_17955: alkaline phosphatase [K01077; EC 3.1.3.1]
  QWY16_16215: glutaminase [K01425; EC 3.5.1.2]
  QWY16_17875: CoA ester lyase [K01644; EC 4.1.3.34]
  wecB (QWY16_15445): (GenBank) UDP-N-acetylglucosamine 2-epimerase (non-hydrolyzing) [K01791; EC 5.1.3.14]
  glnA (QWY16_12490): type I glutamate--ammonia ligase [K01915; EC 6.3.1.2]
  QWY16_13310: heme A synthase [K02259; EC 1.17.99.9]
  dnaA (QWY16_00005): chromosomal replication initiator protein [K02313]
  QWY16_13620: ATP-binding protein [K02491; EC 2.7.13.3]
  rpoN (QWY16_03240): RNA polymerase sigma-54 factor [K03092]
  rpoN (QWY16_04160): RNA polymerase sigma-54 factor [K03092]
  QWY16_02595: D-alanyl-D-alanine carboxypeptidase family protein [K07260; EC 3.4.17.14]
  QWY16_14720: D-alanyl-D-alanine carboxypeptidase family protein [K07260; EC 3.4.17.14]
  QWY16_07285: ATP-binding protein [K07636; EC 2.7.13.3]
  QWY16_10885: HAMP domain-containing sensor histidine kinase [K07636; EC 2.7.13.3]
  QWY16_12185: ATP-binding protein [K07651; EC 2.7.13.3]
  walK (QWY16_19190): (GenBank) cell wall metabolism sensor histidine kinase WalK [K07652; EC 2.7.13.3]
  yycF (QWY16_19195): two-component system, OmpR family, response regulator VicR [K07668]
  QWY16_16060: sensor histidine kinase [K07681; EC 2.7.13.3]
  QWY16_14030: response regulator transcription factor [K07692]
  spo0A (QWY16_08630): two-component system, response regulator, stage 0 sporulation protein A [K07699]
  QWY16_14035: sensor histidine kinase [K07777; EC 2.7.13.3]
  QWY16_02230: sensor histidine kinase [K07778; EC 2.7.13.3]
  QWY16_02225: fatty acid desaturase [K10255; EC 1.14.19.23, 1.14.19.45]
  dctP (QWY16_18755): C4-dicarboxylate transporter DctP [K11103]
  liaF (QWY16_16055): lia operon protein LiaF [K11622]
  QWY16_05910: sensor histidine kinase [K11633; EC 2.7.13.3]
  QWY16_06185: sensor histidine kinase [K11637; EC 2.7.13.3]
  dctP (QWY16_14895): TRAP transporter substrate-binding protein DctP [K11688]
  QWY16_10785: TRAP transporter large permease [K11690]
  QWY16_18765: sensor histidine kinase [K11691; EC 2.7.13.3]
  QWY16_13635: HAMP domain-containing sensor histidine kinase [K18940; EC 2.7.13.3]
